MapMan bin: RNA processing > mRNA silencing > miRNA pathway > miRNA uridylation and cytidylation > uridylyltransferase (HESO1)
Species: Fragaria vesca
Database: MapMan bin assignment (PLAZA 5.0)
Identifier: 16.9.2.9.1
Parent bin: RNA processing > mRNA silencing > miRNA pathway > miRNA uridylation and cytidylation

Genes assigned to this bin (2):
- FvH4_7g23070
- FvH4_7g23071
